Organism: Nitrosomonas stercoris. Proteins placed by automatic annotation (unreviewed entries).

Sub-pathway: malonyl-CoA from acetyl-CoA
Step 1 of 1: biotin carboxylase (EC 6.3.4.14). Genes: Nstercoris_01571 (A0A4Y1YNC0)
  N(6)-biotinyl-L-lysyl-[protein] + hydrogencarbonate + ATP = N(6)-carboxybiotinyl-L-lysyl-[protein] + ADP + phosphate + H(+) [RHEA:13501]
Step 1 of 1: acetyl-CoA carboxytransferase (EC 2.1.3.15). Genes: accA (Nstercoris_01176, A0A4Y1YL99), accD (Nstercoris_01443, A0A4Y1YQ82)
  N(6)-carboxybiotinyl-L-lysyl-[protein] + acetyl-CoA = N(6)-biotinyl-L-lysyl-[protein] + malonyl-CoA [RHEA:54728]

Pathway: malonyl-CoA biosynthesis (lipid metabolism) in Nitrosomonas stercoris.
